Protein homeostasis > protein quality control > Hsp60 chaperone system > chaperone (Hsp60)
Zea mays, MapMan bin assignment (MapMan store resource 537)

Identifier: 19.1.7.1
Parent bin: Protein homeostasis > protein quality control > Hsp60 chaperone system

Genes assigned to this bin (10):
- LOC100272259 (Chaperonin CPN60-like 2 mitochondrial)
- LOC100280498 (ruBisCO large subunit-binding protein subunit beta)
- LOC100281701 (RuBisCO large subunit-binding protein subunit alpha)
- LOC103629384 (ruBisCO large subunit-binding protein subunit beta, chloroplastic)
- LOC103630297 (ruBisCO large subunit-binding protein subunit alpha, chloroplastic)
- LOC103633537 (ruBisCO large subunit-binding protein subunit beta, chloroplastic)
- LOC542185 (RuBisCO large subunit-binding protein subunit beta, chloroplastic)
- LOC542707 (mitochondrial chaperonin 60)
- LOC542736 (mitochondrial chaperonin-60)
- Zm00001d005373
